Pathway: Valine, leucine and isoleucine degradation - Rouxiella chamberiensis
KEGG pathway rcb00280
Organism: Rouxiella chamberiensis (Prokaryotes > Bacteria > Enterobacteria > Rouxiella)
Projected from a reference pathway through KEGG orthologs, so not all of it need apply to this organism.
Class: Metabolism > Amino acid metabolism

Reactions
- L-Leucine <=> 4-Methyl-2-oxopentanoate. L-Leucine + 2-Oxoglutarate <=> 4-Methyl-2-oxopentanoate + L-Glutamate (R01090, EC 2.6.1.42). Catalysed by branched-chain amino acid aminotransferase: O1V66_16455.
- Enzyme N6-(dihydrolipoyl)lysine => Enzyme N6-(lipoyl)lysine. Enzyme N6-(dihydrolipoyl)lysine + NAD+ <=> Enzyme N6-(lipoyl)lysine + NADH + H+ (R07618, EC 1.8.1.4). Catalysed by dihydrolipoyl dehydrogenase: lpdA (O1V66_14250).
- 2-Methylbut-2-enoyl-CoA => (2S,3S)-3-Hydroxy-2-methylbutanoyl-CoA. (2S,3S)-3-Hydroxy-2-methylbutanoyl-CoA <=> 2-Methylbut-2-enoyl-CoA + H2O (R04204, EC 4.2.1.17). Catalysed by 3-hydroxyacyl-CoA dehydrogenase / enoyl-CoA hydratase / 3-hydroxybutyryl-CoA epimerase / enoyl-CoA isomerase: fadB (O1V66_15980).
- (2S,3S)-3-Hydroxy-2-methylbutanoyl-CoA <=> 2-Methylacetoacetyl-CoA. (2S,3S)-3-Hydroxy-2-methylbutanoyl-CoA + NAD+ <=> 2-Methylacetoacetyl-CoA + NADH + H+ (R04203, EC 1.1.1.35). Catalysed by 3-hydroxyacyl-CoA dehydrogenase / enoyl-CoA hydratase / 3-hydroxybutyryl-CoA epimerase / enoyl-CoA isomerase: fadB.
- 2-Methylacetoacetyl-CoA => Propanoyl-CoA + Acetyl-CoA. Propanoyl-CoA + Acetyl-CoA <=> CoA + 2-Methylacetoacetyl-CoA (R00927, EC 2.3.1.16). Catalysed by acetyl-CoA acyltransferase: fadA (O1V66_15985), fadI (O1V66_01895).
- Acetyl-CoA <=> Acetoacetyl-CoA. 2 Acetyl-CoA <=> CoA + Acetoacetyl-CoA (R00238, EC 2.3.1.16). Catalysed by acetyl-CoA acyltransferase: fadA, fadI.
- 2-Methylprop-2-enoyl-CoA => (S)-3-Hydroxyisobutyryl-CoA. 2-Methylprop-2-enoyl-CoA + H2O <=> (S)-3-Hydroxyisobutyryl-CoA (R04224, EC 4.2.1.17). Catalysed by 3-hydroxyacyl-CoA dehydrogenase / enoyl-CoA hydratase / 3-hydroxybutyryl-CoA epimerase / enoyl-CoA isomerase: fadB.
- (S)-Methylmalonate semialdehyde => Methylmalonate. (S)-Methylmalonate semialdehyde + NAD+ + H2O <=> Methylmalonate + NADH + H+ (R03869, EC 1.2.1.3). Catalysed by aldehyde dehydrogenase (NAD+): O1V66_06320.
- 3-Methylcrotonyl-CoA <=> 3-Hydroxyisovaleryl-CoA. 3-Hydroxyisovaleryl-CoA <=> 3-Methylcrotonyl-CoA + H2O (R04137, EC 4.2.1.17). Catalysed by 3-hydroxyacyl-CoA dehydrogenase / enoyl-CoA hydratase / 3-hydroxybutyryl-CoA epimerase / enoyl-CoA isomerase: fadB.
- L-Valine <=> 3-Methyl-2-oxobutanoic acid. L-Valine + 2-Oxoglutarate <=> 3-Methyl-2-oxobutanoic acid + L-Glutamate (R01214, EC 2.6.1.42). Catalysed by branched-chain amino acid aminotransferase: O1V66_16455.
- 2-Methyl-3-oxopropanoate => Propanoyl-CoA. 2-Methyl-3-oxopropanoate + CoA + NAD+ <=> Propanoyl-CoA + CO2 + NADH + H+ (R00922, EC 1.2.1.27). Catalysed by malonate-semialdehyde dehydrogenase (acetylating) / methylmalonate-semialdehyde dehydrogenase: O1V66_00345.
- L-Isoleucine <=> (S)-3-Methyl-2-oxopentanoic acid. L-Isoleucine + 2-Oxoglutarate <=> (S)-3-Methyl-2-oxopentanoic acid + L-Glutamate (R02199, EC 2.6.1.42). Catalysed by branched-chain amino acid aminotransferase: O1V66_16455.
- L-3-Aminoisobutanoate <=> (S)-Methylmalonate semialdehyde. L-3-Aminoisobutanoate + 2-Oxoglutarate <=> (S)-Methylmalonate semialdehyde + L-Glutamate (R04188, EC 2.6.1.22). Catalysed by 4-aminobutyrate aminotransferase / (S)-3-amino-2-methylpropionate transaminase / 5-aminovalerate transaminase: gabT (O1V66_06380).
